Tetrahydrofolate interconversion in Flavobacterium alkalisoli

Class: One-carbon metabolism. Proteins placed by automatic annotation (unreviewed entries).

Member: glycine hydroxymethyltransferase (EC 2.1.2.1). Genes: glyA (FUA48_16325, A0A5B9FUX6)
  (6R)-5,10-methylene-5,6,7,8-tetrahydrofolate + glycine + H2O = (6S)-5,6,7,8-tetrahydrofolate + L-serine [RHEA:15481]
Member: methylenetetrahydrofolate reductase (NADH) (EC 1.5.1.54); methylenetetrahydrofolate reductase [NAD(P)H] (EC 1.5.1.20). Genes: metF (FUA48_06700, A0A5B9FUF8)
  (6S)-5-methyl-5,6,7,8-tetrahydrofolate + NAD(+) = (6R)-5,10-methylene-5,6,7,8-tetrahydrofolate + NADH + H(+) [RHEA:19821]
Member: methylenetetrahydrofolate dehydrogenase (NADP(+)) (EC 1.5.1.5); methenyltetrahydrofolate cyclohydrolase (EC 3.5.4.9). Genes: folD (FUA48_07975, A0A5B9FRC1)
  (6R)-5,10-methylene-5,6,7,8-tetrahydrofolate + NADP(+) = (6R)-5,10-methenyltetrahydrofolate + NADPH [RHEA:22812]
  (6R)-5,10-methenyltetrahydrofolate + H2O = (6R)-10-formyltetrahydrofolate + H(+) [RHEA:23700]
